FOXD4L6: predicted functional interactions
Reactome functional interaction network. Organism: Homo sapiens.

FOXD4L6 has a predicted functional interaction (classifier score) with FOXD2 (0.97), FOXD4 (0.94), FOXD4L1 (0.94), FOXD4L3 (0.88), FOXD4L5 (0.89), FOXK1 (0.90), FOXK2 (0.90), FOXN1 (0.89), FOXS1 (0.89), HOXC5 (0.90), HSF2 (0.91), PPP2CA (0.89), PRAME (0.91), SAP30BP (0.89), TAL2 (0.89), TBL1Y (0.90), ZBTB9 (0.91), ZNF496 (0.91).